# Aco001318 targets (part 1 of 2)

Organism: Ananas comosus
Source: PlantRegMap
Method: promoter scan with the factor's binding motif, no further support

Genes with the motif in their promoter (3408):
Aco000006, Aco000026, Aco000030, Aco000035, Aco000046, Aco000047, Aco000060, Aco000066, Aco000069, Aco000070, Aco000079, Aco000083, Aco000089, Aco000090, Aco000091, Aco000094, Aco000095, Aco000100, Aco000106, Aco000107, Aco000120, Aco000123, Aco000127, Aco000130, Aco000136,
Aco000139, Aco000149, Aco000153, Aco000154, Aco000158, Aco000167, Aco000168, Aco000174, Aco000175, Aco000182, Aco000184, Aco000186, Aco000190, Aco000194, Aco000199, Aco000206, Aco000208, Aco000215, Aco000217, Aco000218, Aco000220, Aco000227, Aco000230, Aco000232, Aco000237,
Aco000238, Aco000243, Aco000249, Aco000264, Aco000269, Aco000280, Aco000286, Aco000294, Aco000299, Aco000311, Aco000312, Aco000321, Aco000322, Aco000337, Aco000346, Aco000349, Aco000351, Aco000355, Aco000370, Aco000371, Aco000372, Aco000382, Aco000390, Aco000399, Aco000400,
Aco000401, Aco000402, Aco000407, Aco000412, Aco000414, Aco000423, Aco000430, Aco000434, Aco000437, Aco000457, Aco000491, Aco000502, Aco000506, Aco000507, Aco000508, Aco000509, Aco000521, Aco000522, Aco000544, Aco000560, Aco000565, Aco000571, Aco000572, Aco000575, Aco000576,
Aco000581, Aco000605, Aco000612, Aco000619, Aco000624, Aco000625, Aco000627, Aco000628, Aco000639, Aco000640, Aco000643, Aco000651, Aco000666, Aco000667, Aco000669, Aco000672, Aco000689, Aco000693, Aco000695, Aco000697, Aco000727, Aco000739, Aco000775, Aco000793, Aco000802,
Aco000814, Aco000816, Aco000818, Aco000827, Aco000829, Aco000833, Aco000849, Aco000852, Aco000867, Aco000869, Aco000882, Aco000883, Aco000901, Aco000903, Aco000909, Aco000914, Aco000942, Aco000944, Aco000949, Aco000957, Aco000973, Aco000994, Aco000995, Aco000996, Aco000997,
Aco001000, Aco001020, Aco001037, Aco001041, Aco001049, Aco001064, Aco001075, Aco001080, Aco001095, Aco001110, Aco001112, Aco001114, Aco001115, Aco001117, Aco001127, Aco001154, Aco001155, Aco001161, Aco001178, Aco001185, Aco001192, Aco001222, Aco001228, Aco001230, Aco001236,
Aco001245, Aco001247, Aco001269, Aco001283, Aco001293, Aco001294, Aco001301, Aco001304, Aco001306, Aco001312, Aco001317, Aco001320, Aco001324, Aco001325, Aco001334, Aco001350, Aco001351, Aco001354, Aco001355, Aco001379, Aco001380, Aco001384, Aco001397, Aco001404, Aco001411,
Aco001426, Aco001431, Aco001452, Aco001458, Aco001459, Aco001460, Aco001463, Aco001473, Aco001478, Aco001481, Aco001486, Aco001495, Aco001497, Aco001516, Aco001541, Aco001542, Aco001547, Aco001553, Aco001562, Aco001601, Aco001603, Aco001612, Aco001640, Aco001642, Aco001653,
Aco001666, Aco001673, Aco001675, Aco001694, Aco001697, Aco001699, Aco001707, Aco001708, Aco001712, Aco001722, Aco001729, Aco001739, Aco001741, Aco001749, Aco001760, Aco001764, Aco001785, Aco001793, Aco001807, Aco001815, Aco001820, Aco001830, Aco001839, Aco001840, Aco001841,
Aco001844, Aco001850, Aco001853, Aco001854, Aco001861, Aco001870, Aco001885, Aco001886, Aco001889, Aco001896, Aco001906, Aco001907, Aco001908, Aco001911, Aco001916, Aco001923, Aco001942, Aco001944, Aco001956, Aco001959, Aco001961, Aco001971, Aco001975, Aco001978, Aco001980,
Aco001983, Aco002015, Aco002028, Aco002040, Aco002042, Aco002044, Aco002054, Aco002078, Aco002080, Aco002100, Aco002107, Aco002111, Aco002112, Aco002119, Aco002120, Aco002121, Aco002122, Aco002143, Aco002151, Aco002161, Aco002162, Aco002173, Aco002174, Aco002180, Aco002187,
Aco002192, Aco002201, Aco002206, Aco002209, Aco002212, Aco002219, Aco002245, Aco002269, Aco002278, Aco002284, Aco002289, Aco002300, Aco002301, Aco002306, Aco002314, Aco002325, Aco002332, Aco002333, Aco002334, Aco002339, Aco002355, Aco002370, Aco002371, Aco002380, Aco002384,
Aco002391, Aco002397, Aco002398, Aco002402, Aco002404, Aco002405, Aco002416, Aco002417, Aco002421, Aco002435, Aco002451, Aco002457, Aco002469, Aco002485, Aco002493, Aco002494, Aco002501, Aco002514, Aco002518, Aco002521, Aco002524, Aco002537, Aco002542, Aco002553, Aco002555,
Aco002557, Aco002572, Aco002573, Aco002584, Aco002585, Aco002610, Aco002614, Aco002623, Aco002651, Aco002653, Aco002658, Aco002671, Aco002677, Aco002684, Aco002688, Aco002710, Aco002712, Aco002718, Aco002727, Aco002734, Aco002738, Aco002751, Aco002757, Aco002760, Aco002769,
Aco002774, Aco002779, Aco002785, Aco002786, Aco002793, Aco002822, Aco002839, Aco002846, Aco002857, Aco002861, Aco002882, Aco002886, Aco002897, Aco002898, Aco002899, Aco002900, Aco002907, Aco002911, Aco002915, Aco002919, Aco002921, Aco002932, Aco002935, Aco002938, Aco002944,
Aco002978, Aco002980, Aco002998, Aco003016, Aco003020, Aco003025, Aco003031, Aco003033, Aco003034, Aco003071, Aco003081, Aco003084, Aco003097, Aco003100, Aco003121, Aco003126, Aco003135, Aco003145, Aco003150, Aco003152, Aco003157, Aco003175, Aco003186, Aco003193, Aco003196,
Aco003202, Aco003203, Aco003209, Aco003220, Aco003221, Aco003253, Aco003254, Aco003266, Aco003270, Aco003294, Aco003296, Aco003300, Aco003311, Aco003322, Aco003327, Aco003333, Aco003340, Aco003341, Aco003353, Aco003360, Aco003368, Aco003372, Aco003397, Aco003400, Aco003402,
Aco003421, Aco003422, Aco003434, Aco003439, Aco003445, Aco003446, Aco003468, Aco003473, Aco003474, Aco003477, Aco003481, Aco003486, Aco003498, Aco003525, Aco003533, Aco003553, Aco003555, Aco003559, Aco003567, Aco003568, Aco003582, Aco003588, Aco003589, Aco003591, Aco003594,
Aco003595, Aco003600, Aco003607, Aco003621, Aco003624, Aco003628, Aco003629, Aco003651, Aco003656, Aco003665, Aco003672, Aco003677, Aco003684, Aco003686, Aco003697, Aco003700, Aco003701, Aco003707, Aco003720, Aco003729, Aco003730, Aco003741, Aco003751, Aco003764, Aco003765,
Aco003779, Aco003783, Aco003790, Aco003793, Aco003802, Aco003806, Aco003807, Aco003809, Aco003811, Aco003820, Aco003825, Aco003833, Aco003855, Aco003903, Aco003907, Aco003908, Aco003922, Aco003932, Aco003934, Aco003941, Aco003944, Aco003948, Aco003949, Aco003950, Aco003972,
Aco003987, Aco003989, Aco003996, Aco003999, Aco004017, Aco004018, Aco004019, Aco004021, Aco004026, Aco004031, Aco004036, Aco004037, Aco004042, Aco004046, Aco004051, Aco004061, Aco004073, Aco004079, Aco004090, Aco004091, Aco004098, Aco004100, Aco004108, Aco004109, Aco004113,
Aco004122, Aco004132, Aco004143, Aco004162, Aco004163, Aco004164, Aco004185, Aco004203, Aco004213, Aco004214, Aco004218, Aco004220, Aco004223, Aco004246, Aco004250, Aco004263, Aco004273, Aco004283, Aco004288, Aco004304, Aco004306, Aco004310, Aco004323, Aco004347, Aco004353,
Aco004358, Aco004369, Aco004374, Aco004380, Aco004388, Aco004392, Aco004405, Aco004406, Aco004407, Aco004418, Aco004421, Aco004424, Aco004429, Aco004437, Aco004448, Aco004454, Aco004465, Aco004475, Aco004476, Aco004491, Aco004495, Aco004534, Aco004540, Aco004541, Aco004548,
Aco004554, Aco004560, Aco004570, Aco004571, Aco004573, Aco004580, Aco004582, Aco004588, Aco004600, Aco004601, Aco004606, Aco004607, Aco004611, Aco004615, Aco004630, Aco004637, Aco004641, Aco004654, Aco004657, Aco004670, Aco004682, Aco004683, Aco004690, Aco004694, Aco004697,
Aco004702, Aco004750, Aco004759, Aco004760, Aco004766, Aco004769, Aco004770, Aco004781, Aco004782, Aco004796, Aco004801, Aco004806, Aco004810, Aco004811, Aco004843, Aco004848, Aco004852, Aco004855, Aco004869, Aco004880, Aco004885, Aco004897, Aco004912, Aco004913, Aco004920,
Aco004929, Aco004934, Aco004952, Aco004953, Aco004961, Aco004962, Aco004963, Aco004966, Aco004997, Aco004998, Aco005039, Aco005057, Aco005072, Aco005076, Aco005080, Aco005081, Aco005091, Aco005093, Aco005103, Aco005111, Aco005119, Aco005135, Aco005139, Aco005144, Aco005150,
Aco005155, Aco005156, Aco005161, Aco005174, Aco005198, Aco005204, Aco005229, Aco005230, Aco005233, Aco005234, Aco005237, Aco005255, Aco005259, Aco005268, Aco005269, Aco005275, Aco005284, Aco005298, Aco005300, Aco005302, Aco005311, Aco005312, Aco005314, Aco005329, Aco005330,
Aco005338, Aco005339, Aco005347, Aco005350, Aco005353, Aco005355, Aco005361, Aco005375, Aco005377, Aco005381, Aco005390, Aco005392, Aco005415, Aco005417, Aco005453, Aco005465, Aco005480, Aco005483, Aco005487, Aco005497, Aco005498, Aco005499, Aco005501, Aco005505, Aco005507,
Aco005513, Aco005518, Aco005553, Aco005556, Aco005572, Aco005582, Aco005585, Aco005624, Aco005630, Aco005633, Aco005637, Aco005657, Aco005682, Aco005684, Aco005688, Aco005693, Aco005719, Aco005732, Aco005734, Aco005738, Aco005748, Aco005762, Aco005763, Aco005766, Aco005771,
Aco005775, Aco005777, Aco005780, Aco005781, Aco005839, Aco005841, Aco005844, Aco005847, Aco005854, Aco005868, Aco005870, Aco005884, Aco005885, Aco005888, Aco005894, Aco005915, Aco005942, Aco005943, Aco005945, Aco005953, Aco005954, Aco005955, Aco005956, Aco005968, Aco005979,
Aco005983, Aco005995, Aco006004, Aco006005, Aco006015, Aco006027, Aco006031, Aco006041, Aco006045, Aco006047, Aco006049, Aco006077, Aco006082, Aco006085, Aco006086, Aco006087, Aco006092, Aco006100, Aco006102, Aco006107, Aco006123, Aco006135, Aco006136, Aco006164, Aco006166,
Aco006168, Aco006175, Aco006176, Aco006192, Aco006197, Aco006205, Aco006211, Aco006218, Aco006229, Aco006234, Aco006236, Aco006238, Aco006240, Aco006249, Aco006251, Aco006255, Aco006256, Aco006257, Aco006269, Aco006275, Aco006285, Aco006288, Aco006295, Aco006296, Aco006306,
Aco006311, Aco006312, Aco006314, Aco006316, Aco006329, Aco006330, Aco006341, Aco006364, Aco006371, Aco006373, Aco006374, Aco006379, Aco006385, Aco006389, Aco006395, Aco006396, Aco006397, Aco006404, Aco006418, Aco006426, Aco006427, Aco006428, Aco006439, Aco006446, Aco006447,
Aco006449, Aco006450, Aco006461, Aco006470, Aco006472, Aco006473, Aco006479, Aco006488, Aco006496, Aco006511, Aco006525, Aco006529, Aco006536, Aco006537, Aco006538, Aco006548, Aco006557, Aco006567, Aco006575, Aco006608, Aco006628, Aco006633, Aco006635, Aco006642, Aco006657,
Aco006664, Aco006668, Aco006687, Aco006693, Aco006697, Aco006709, Aco006714, Aco006716, Aco006720, Aco006729, Aco006734, Aco006746, Aco006749, Aco006762, Aco006764, Aco006768, Aco006772, Aco006779, Aco006791, Aco006794, Aco006802, Aco006819, Aco006822, Aco006842, Aco006849,
Aco006855, Aco006863, Aco006867, Aco006869, Aco006870, Aco006897, Aco006902, Aco006907, Aco006924, Aco006933, Aco006934, Aco006940, Aco006948, Aco006950, Aco006988, Aco006997, Aco007010, Aco007016, Aco007030, Aco007042, Aco007044, Aco007051, Aco007054, Aco007066, Aco007083,
Aco007096, Aco007109, Aco007110, Aco007113, Aco007114, Aco007124, Aco007127, Aco007161, Aco007176, Aco007178, Aco007179, Aco007191, Aco007195, Aco007201, Aco007205, Aco007214, Aco007216, Aco007229, Aco007242, Aco007243, Aco007254, Aco007258, Aco007266, Aco007277, Aco007278,
Aco007279, Aco007305, Aco007319, Aco007322, Aco007326, Aco007327, Aco007337, Aco007353, Aco007362, Aco007370, Aco007375, Aco007377, Aco007378, Aco007380, Aco007384, Aco007404, Aco007411, Aco007418, Aco007445, Aco007450, Aco007460, Aco007466, Aco007467, Aco007476, Aco007478,
Aco007481, Aco007509, Aco007514, Aco007521, Aco007524, Aco007534, Aco007553, Aco007555, Aco007559, Aco007564, Aco007566, Aco007567, Aco007568, Aco007580, Aco007583, Aco007586, Aco007591, Aco007596, Aco007600, Aco007614, Aco007625, Aco007626, Aco007628, Aco007629, Aco007639,
Aco007644, Aco007647, Aco007655, Aco007669, Aco007674, Aco007680, Aco007690, Aco007692, Aco007700, Aco007719, Aco007720, Aco007727, Aco007738, Aco007766, Aco007804, Aco007812, Aco007814, Aco007818, Aco007829, Aco007835, Aco007847, Aco007850, Aco007862, Aco007878, Aco007888,
Aco007892, Aco007896, Aco007907, Aco007908, Aco007911, Aco007921, Aco007923, Aco007924, Aco007927, Aco007932, Aco007933, Aco007942, Aco007943, Aco007950, Aco007954, Aco007956, Aco007966, Aco007970, Aco007976, Aco008006, Aco008007, Aco008008, Aco008009, Aco008014, Aco008021,
Aco008026, Aco008038, Aco008047, Aco008062, Aco008065, Aco008071, Aco008076, Aco008079, Aco008116, Aco008127, Aco008138, Aco008150, Aco008159, Aco008179, Aco008183, Aco008185, Aco008186, Aco008187, Aco008189, Aco008190, Aco008193, Aco008201, Aco008209, Aco008211, Aco008219,
Aco008220, Aco008239, Aco008243, Aco008244, Aco008247, Aco008251, Aco008252, Aco008253, Aco008276, Aco008288, Aco008291, Aco008292, Aco008304, Aco008314, Aco008321, Aco008324, Aco008340, Aco008344, Aco008386, Aco008399, Aco008400, Aco008409, Aco008412, Aco008427, Aco008434,
Aco008470, Aco008471, Aco008483, Aco008492, Aco008500, Aco008516, Aco008517, Aco008522, Aco008537, Aco008542, Aco008547, Aco008552, Aco008568, Aco008569, Aco008572, Aco008577, Aco008579, Aco008586, Aco008592, Aco008601, Aco008606, Aco008607, Aco008627, Aco008636, Aco008648,
Aco008649, Aco008650, Aco008662, Aco008665, Aco008666, Aco008668, Aco008669, Aco008671, Aco008672, Aco008674, Aco008676, Aco008710, Aco008718, Aco008721, Aco008731, Aco008739, Aco008744, Aco008745, Aco008747, Aco008752, Aco008758, Aco008770, Aco008772, Aco008775, Aco008778,
Aco008796, Aco008801, Aco008812, Aco008830, Aco008832, Aco008837, Aco008842, Aco008898, Aco008921, Aco008931, Aco008935, Aco008944, Aco008946, Aco008972, Aco008973, Aco008975, Aco008982, Aco008989, Aco008994, Aco009007, Aco009015, Aco009023, Aco009028, Aco009029, Aco009030,
Aco009032, Aco009033, Aco009038, Aco009052, Aco009061, Aco009073, Aco009077, Aco009080, Aco009081, Aco009082, Aco009086, Aco009087, Aco009098, Aco009103, Aco009107, Aco009130, Aco009131, Aco009137, Aco009138, Aco009150, Aco009153, Aco009157, Aco009159, Aco009160, Aco009161,
Aco009183, Aco009203, Aco009210, Aco009214, Aco009219, Aco009226, Aco009227, Aco009230, Aco009231, Aco009233, Aco009244, Aco009247, Aco009265, Aco009270, Aco009280, Aco009284, Aco009286, Aco009295, Aco009310, Aco009311, Aco009313, Aco009314, Aco009315, Aco009320, Aco009321,
Aco009331, Aco009333, Aco009340, Aco009345, Aco009348, Aco009350, Aco009367, Aco009368, Aco009371, Aco009381, Aco009384, Aco009387, Aco009394, Aco009396, Aco009404, Aco009412, Aco009417, Aco009427, Aco009439, Aco009452, Aco009458, Aco009460, Aco009472, Aco009487, Aco009495,
Aco009496, Aco009500, Aco009506, Aco009521, Aco009523, Aco009531, Aco009540, Aco009546, Aco009553, Aco009566, Aco009567, Aco009572, Aco009573, Aco009599, Aco009600, Aco009602, Aco009607, Aco009620, Aco009632, Aco009643, Aco009648, Aco009664, Aco009668, Aco009688, Aco009710,
Aco009718, Aco009723, Aco009739, Aco009746, Aco009754, Aco009772, Aco009782, Aco009806, Aco009808, Aco009823, Aco009836, Aco009847, Aco009865, Aco009868, Aco009887, Aco009895, Aco009905, Aco009923, Aco009932, Aco009933, Aco009936, Aco009951, Aco009961, Aco009963, Aco009969,
Aco009974, Aco009985, Aco009987, Aco009988, Aco009990, Aco009991, Aco009999, Aco010032, Aco010051, Aco010097, Aco010109, Aco010115, Aco010119, Aco010124, Aco010125, Aco010152, Aco010153, Aco010154, Aco010155, Aco010156, Aco010157, Aco010169, Aco010174, Aco010178, Aco010183,
Aco010184, Aco010187, Aco010224, Aco010242, Aco010258, Aco010271, Aco010288, Aco010289, Aco010295, Aco010305, Aco010312, Aco010326, Aco010327, Aco010332, Aco010337, Aco010343, Aco010344, Aco010365, Aco010386, Aco010387, Aco010389, Aco010407, Aco010417, Aco010419, Aco010424,
Aco010432, Aco010436, Aco010438, Aco010442, Aco010455, Aco010496, Aco010500, Aco010503, Aco010506, Aco010515, Aco010526, Aco010532, Aco010533, Aco010541, Aco010548, Aco010557, Aco010572, Aco010575, Aco010579, Aco010581, Aco010592, Aco010603, Aco010607, Aco010614, Aco010615,
Aco010617, Aco010621, Aco010625, Aco010631, Aco010653, Aco010660, Aco010697, Aco010712, Aco010723, Aco010726, Aco010739, Aco010746, Aco010752, Aco010753, Aco010760, Aco010762, Aco010775, Aco010777, Aco010778, Aco010796, Aco010803, Aco010829, Aco010838, Aco010845, Aco010847,
Aco010848, Aco010871, Aco010881, Aco010906, Aco010926, Aco010933, Aco010934, Aco010944, Aco010956, Aco010966, Aco010967, Aco010996, Aco011007, Aco011018, Aco011023, Aco011032, Aco011043, Aco011052, Aco011053, Aco011055, Aco011056, Aco011065, Aco011066, Aco011069, Aco011070,
Aco011091, Aco011093, Aco011113, Aco011114, Aco011130, Aco011132, Aco011139, Aco011143, Aco011147, Aco011166, Aco011195, Aco011196, Aco011198, Aco011200, Aco011201, Aco011223, Aco011234, Aco011236, Aco011247, Aco011248, Aco011252, Aco011281, Aco011287, Aco011295, Aco011296,
Aco011311, Aco011312, Aco011313, Aco011317, Aco011324, Aco011344, Aco011351, Aco011360, Aco011361, Aco011362, Aco011363, Aco011374, Aco011395, Aco011397, Aco011400, Aco011402, Aco011406, Aco011412, Aco011413, Aco011416, Aco011430, Aco011435, Aco011443, Aco011448, Aco011460,
Aco011469, Aco011484, Aco011490, Aco011501, Aco011521, Aco011523, Aco011526, Aco011528, Aco011529, Aco011539, Aco011546, Aco011552, Aco011553, Aco011556, Aco011563, Aco011565, Aco011580, Aco011581, Aco011583, Aco011606, Aco011609, Aco011624, Aco011627, Aco011628, Aco011658,
Aco011662, Aco011669, Aco011694, Aco011708, Aco011719, Aco011729, Aco011730, Aco011735, Aco011738, Aco011762, Aco011769, Aco011770, Aco011777, Aco011784, Aco011806, Aco011813, Aco011814, Aco011817, Aco011829, Aco011830, Aco011838, Aco011863, Aco011864, Aco011897, Aco011898,
Aco011899, Aco011900, Aco011909, Aco011918, Aco011926, Aco011933, Aco011939, Aco011959, Aco011962, Aco011963, Aco011965, Aco011966, Aco011972, Aco011977, Aco012009, Aco012011, Aco012021, Aco012050, Aco012059, Aco012068, Aco012076, Aco012080, Aco012085, Aco012095, Aco012112,
Aco012114, Aco012119, Aco012120, Aco012122, Aco012145, Aco012182, Aco012187, Aco012190, Aco012199, Aco012243, Aco012250, Aco012252, Aco012256, Aco012259, Aco012262, Aco012268, Aco012301, Aco012309, Aco012314, Aco012321, Aco012324, Aco012332, Aco012334, Aco012336, Aco012355,
Aco012356, Aco012362, Aco012363, Aco012364, Aco012365, Aco012366, Aco012375, Aco012378, Aco012382, Aco012385, Aco012386, Aco012396, Aco012407, Aco012421, Aco012442, Aco012443, Aco012455, Aco012469, Aco012492, Aco012495, Aco012498, Aco012567, Aco012574, Aco012578, Aco012596,
Aco012615, Aco012619, Aco012622, Aco012633, Aco012637, Aco012650, Aco012652, Aco012683, Aco012691, Aco012704, Aco012707, Aco012712, Aco012720, Aco012725, Aco012736, Aco012749, Aco012767, Aco012778, Aco012781, Aco012788, Aco012789, Aco012793, Aco012794, Aco012801, Aco012802,
Aco012804, Aco012807, Aco012818, Aco012822, Aco012823, Aco012835, Aco012844, Aco012853, Aco012856, Aco012869, Aco012892, Aco012901, Aco012913, Aco012923, Aco012937, Aco012938, Aco012949, Aco012956, Aco012958, Aco012967, Aco012987, Aco012998, Aco012999, Aco013007, Aco013014,
Aco013022, Aco013030, Aco013038, Aco013057, Aco013071, Aco013075, Aco013079, Aco013084, Aco013086, Aco013087, Aco013102, Aco013103, Aco013110, Aco013118, Aco013119, Aco013126, Aco013137, Aco013143, Aco013145, Aco013156, Aco013157, Aco013170, Aco013171, Aco013172, Aco013174,
Aco013179, Aco013180, Aco013182, Aco013184, Aco013185, Aco013186, Aco013201, Aco013204, Aco013213, Aco013214, Aco013218, Aco013231, Aco013232, Aco013248, Aco013250, Aco013272, Aco013276, Aco013282, Aco013301, Aco013306, Aco013321, Aco013327, Aco013330, Aco013338, Aco013341,
Aco013349, Aco013360, Aco013361, Aco013368, Aco013369, Aco013371, Aco013374, Aco013380, Aco013383, Aco013391, Aco013397, Aco013412, Aco013418, Aco013422, Aco013442, Aco013464, Aco013473, Aco013476, Aco013487, Aco013489, Aco013499, Aco013504, Aco013505, Aco013506, Aco013512
